AMP biosynthesis via de novo pathway in Friedmanniomyces simplex

Class: Purine metabolism. Proteins placed by automatic annotation (unreviewed entries).

Sub-pathway: AMP from IMP
Step 1 of 2: adenylosuccinate synthase (EC 6.3.4.4). Genes: B0A55_02588 (A0A4U0XQL1)
  IMP + L-aspartate + GTP = N(6)-(1,2-dicarboxyethyl)-AMP + GDP + phosphate + 2 H(+) [RHEA:15753]
Step 2 of 2: adenylosuccinate lyase (EC 4.3.2.2). Genes: B0A55_03972 (A0A4V5NGQ1)
  N(6)-(1,2-dicarboxyethyl)-AMP = fumarate + AMP [RHEA:16853]
  (2S)-2-[5-amino-1-(5-phospho-beta-D-ribosyl)imidazole-4-carboxamido]succinate = 5-amino-1-(5-phospho-beta-D-ribosyl)imidazole-4-carboxamide + fumarate [RHEA:23920]
